A KEGG organism pathway
Organism: Trachypithecus francoisi (Francois's langur) (Eukaryotes > Animals > Mammals > Primates)
Projected from a reference pathway through KEGG orthologs, so not all of it need apply to this organism.

Interactions and regulation (reference wiring, genes placed by orthology):
- COL1A1 group (COL1A1, COL1A2, COL2A1, COL4A2, COL4A1, COL4A5, COL4A6, COL4A3, COL4A4, COL6A6, COL6A5, COL6A3, COL6A1, COL6A2, COL9A3, COL9A1, COL9A2, 117084198 [COL6A]) activates the complex of ITGB1 + ITGA1.
- LAMC1 group (LAMC1, LAMB1, LAMA1, LAMA2, LAMA5, LAMA4, LAMB2, LAMB3, LAMB4, LAMC2, LAMC3, 117064051 [LAMA3_5]) activates the complex of ITGB1 + ITGA1.
- COL1A1 group activates the complex of ITGA2 + ITGB1.
- LAMC1 group activates the complex of ITGA2 + ITGB1.
- FN1 activates the complex of ITGA8 + ITGB1.
- VTN activates the complex of ITGA8 + ITGB1.
- TNN group (TNN, TNR, TNXB, TNC) activates the complex of ITGA8 + ITGB1.
- The complex of NPNT + FREM2/FREM1 + FRAS1 activates the complex of ITGA8 + ITGB1.
- VTN activates the complex of ITGAV + ITGB3.
- FN1 activates the complex of ITGAV + ITGB3.
- VWF activates the complex of ITGAV + ITGB3.
- SPP1 activates the complex of ITGAV + ITGB3.
- IBSP activates the complex of ITGAV + ITGB3.
- DMP1 activates the complex of ITGAV + ITGB3.
- MEPE activates the complex of ITGAV + ITGB3.
- COL1A1 group activates CD44.
- CD44 is linked to Hyaluronic acid via Hyaluronic acid.
- FN1 activates CD44.
- LAMC1 group activates CD44.
- COL1A1 group activates SDC1/SDC4.
- FN1 activates SDC1/SDC4.
- CHAD activates the complex of ITGA2 + ITGB1.
- LAMC1 group activates the complex of ITGA3 + ITGB1.
- RELN activates the complex of ITGA3 + ITGB1.
- THBS1 group (THBS1, THBS4, THBS3, COMP, THBS2) activates the complex of ITGA3 + ITGB1.
- COL1A1 group activates the complex of ITGA3 + ITGB1.
- TNN group activates the complex of ITGA9 + ITGB1.
- SPP1 activates the complex of ITGA9 + ITGB1.
- COL1A1 group activates the complex of ITGA9 + ITGB1.
- LAMC1 group activates the complex of ITGA9 + ITGB1.
- TNN group activates the complex of ITGAV + ITGB3.
- THBS1 group activates the complex of ITGAV + ITGB3.
- VTN activates the complex of ITGA2B + ITGB3.
- FN1 activates the complex of ITGA2B + ITGB3.
- VWF activates the complex of ITGA2B + ITGB3.
- THBS1 group activates the complex of ITGA2B + ITGB3.
- THBS1 group activates SDC1/SDC4.
- TNN group activates SDC1/SDC4.
- LAMC1 group activates SV2B/SV2A/117066073 [SV2].
- FN1 activates the complex of ITGA3 + ITGB1.
- FN1 activates the complex of ITGA4 + ITGB1.
- SPP1 activates the complex of ITGA4 + ITGB1.
- COL1A1 group activates the complex of ITGA10 + ITGB1.
- COL1A1 group activates the complex of ITGA11 + ITGB1.
- FN1 activates the complex of ITGAV + ITGB1.
- VTN activates the complex of ITGAV + ITGB5.
- IBSP activates the complex of ITGAV + ITGB5.
- SPP1 activates the complex of ITGAV + ITGB5.
- FN1 activates the complex of ITGB6 + ITGAV.
- THBS1 group activates CD36.
- VWF activates the complex of GP9 + GP1BB + GP1BA + GP5.
- COL1A1 group activates GP6.
- FN1 activates the complex of ITGA5 + ITGB1.
- LAMC1 group activates the complex of ITGA6 + ITGB1.
- SPP1 activates the complex of ITGAV + ITGB1.
- VTN activates the complex of ITGAV + ITGB1.
- DSPP activates the complex of ITGAV + ITGB1.
- TNN group activates the complex of ITGB6 + ITGAV.
- COL1A1 group activates the complex of ITGB8 + ITGAV.
- FN1 activates the complex of ITGB8 + ITGAV.
- LAMC1 group activates the complex of ITGB8 + ITGAV.
- DSPP activates the complex of ITGB6 + ITGAV.
- LAMC1 group activates DAG1.
- AGRN activates DAG1.
- HSPG2 activates DAG1.
- THBS1 group activates CD47.
- LAMC1 group activates the complex of ITGA7 + ITGB1.
- FN1 activates the complex of ITGA4 + ITGB7.
- VTN activates the complex of ITGB8 + ITGAV.
- LAMC1 group activates the complex of ITGB4 + ITGA6.
- HMMR is linked to Hyaluronic acid via Hyaluronic acid.

Genes:
- VWF (117090655): von Willebrand factor [K03900]
- THBS4 (117065386): thrombospondin-4 [K04659]
- THBS3 (117074614): thrombospondin-3 isoform X1 [K04659]
- COMP (117074900): cartilage oligomeric matrix protein [K04659]
- THBS2 (117096863): thrombospondin-2 [K04659]
- LAMC1 (117076850): laminin subunit gamma-1 [K05635]
- LAMB1 (117073371): laminin subunit beta-1 isoform X1 [K05636]
- LAMA1 (117064126): laminin subunit alpha-1 isoform X1 [K05637]
- LAMA2 (117097545): laminin subunit alpha-2 isoform X1 [K05637]
- FN1 (117094564): fibronectin isoform X1 [K05717]
- ITGB1 (117082160): integrin beta-1 isoform X1 [K05719]
- COL1A1 (117067210): collagen alpha-1(I) chain isoform X1 [K06236]
- COL1A2 (117073594): collagen alpha-2(I) chain [K06236]
- COL4A2 (117063510): collagen alpha-2(IV) chain [K06237]
- COL4A1 (117063511): collagen alpha-1(IV) chain [K06237]
- COL4A5 (117077535): LOW QUALITY PROTEIN: collagen alpha-5(IV) chain [K06237]
- COL4A6 (117078318): LOW QUALITY PROTEIN: collagen alpha-6(IV) chain [K06237]
- COL4A3 (117094430): collagen alpha-3(IV) chain isoform X1 [K06237]
- COL4A4 (117094436): collagen alpha-4(IV) chain isoform X1 [K06237]
- COL6A6 (117078804): collagen alpha-6(VI) chain [K06238]
- COL6A5 (117084197): LOW QUALITY PROTEIN: collagen alpha-5(VI) chain [K06238]
- 117084198: collagen alpha-4(VI) chain-like isoform X1 [K06238]
- COL6A3 (117094336): collagen alpha-3(VI) chain isoform X1 [K06238]
- COL6A1 (117095874): collagen alpha-1(VI) chain [K06238]
- COL6A2 (117095877): collagen alpha-2(VI) chain isoform X1 [K06238]
- 117064051: laminin, alpha 3/5 [K06240]
- LAMA5 (117069038): laminin subunit alpha-5 isoform X1 [K06240]
- LAMA4 (117096947): laminin subunit alpha-4 isoform X1 [K06241]
- LAMB2 (117081297): laminin subunit beta-2 [K06243]
- LAMB3 (117075364): laminin subunit beta-3 [K06244]
- LAMB4 (117072853): laminin subunit beta-4 isoform X1 [K06245]
- LAMC2 (117074462): laminin subunit gamma-2 [K06246]
- LAMC3 (117073359): laminin subunit gamma-3 [K06247]
- CHAD (117067220): chondroadherin [K06248]
- RELN (117072550): reelin isoform X1 [K06249; EC 3.4.21.-]
- SPP1 (117085338): osteopontin [K06250]
- VTN (117067614): vitronectin [K06251]
- TNN (117075174): tenascin-N isoform X1 [K06252]
- TNR (117076049): tenascin-R isoform X1 [K06252]
- TNXB (117086983): LOW QUALITY PROTEIN: tenascin-X [K06252]
- TNC (117098771): tenascin isoform X1 [K06252]
- IBSP (117085339): bone sialoprotein 2 [K06253]
- AGRN (117093488): agrin [K06254]
- HSPG2 (117093163): basement membrane-specific heparan sulfate proteoglycan core protein isoform X1 [K06255]
- CD44 (117081682): CD44 antigen isoform X1 [K06256]
- SDC1 (117062680): syndecan-1 [K06257]
- 117066073: synaptic vesicle glycoprotein 2C [K06258]
- SV2B (117070186): synaptic vesicle glycoprotein 2B [K06258]
- SV2A (117075994): synaptic vesicle glycoprotein 2A [K06258]
- CD36 (117072041): platelet glycoprotein 4 isoform X1 [K06259]
- GP5 (117084413): platelet glycoprotein V [K06260]
- GP1BA (117067861): platelet glycoprotein Ib alpha chain [K06261]
- GP1BB (117096037): platelet glycoprotein Ib beta chain [K06262]
- GP9 (117083329): platelet glycoprotein IX isoform X1 [K06263]
- GP6 (117091721): platelet glycoprotein VI [K06264]
- DAG1 (117081448): dystroglycan [K06265]
- CD47 (117083563): leukocyte surface antigen CD47 isoform X1 [K06266]
- HMMR (117065508): hyaluronan mediated motility receptor isoform X1 [K06267]
- ITGA2B (117066881): integrin alpha-IIb isoform X1 [K06476]
- ITGA1 (117065100): LOW QUALITY PROTEIN: integrin alpha-1 [K06480]
- ITGA2 (117065104): integrin alpha-2 isoform X1 [K06481]
- ITGA3 (117067204): integrin alpha-3 isoform X1 [K06482]
- ITGA4 (117094777): integrin alpha-4 [K06483]
- ITGA5 (117089991): integrin alpha-5 [K06484]
- ITGA6 (117094852): integrin alpha-6 isoform X1 [K06485]
- ITGAV (117094753): integrin alpha-V isoform X1 [K06487]
- ITGB3 (117067460): integrin beta-3 isoform X1 [K06493]
- ITGB4 (117066689): integrin beta-4 isoform X1 [K06525]
- ITGA7 (117089974): integrin alpha-7 isoform X1 [K06583]
- ITGA8 (117082194): integrin alpha-8 isoform X1 [K06584]
- ITGA9 (117083878): integrin alpha-9 isoform X1 [K06585]
- ITGA10 (117075463): integrin alpha-10 isoform X1 [K06586]
- ITGA11 (117070448): integrin alpha-11 isoform X1 [K06587]
- ITGB5 (117083385): integrin beta-5 [K06588]
- ITGB6 (117094959): integrin beta-6 isoform X1 [K06589]
- ITGB7 (117090048): integrin beta-7 isoform X1 [K06590]
- ITGB8 (117072545): integrin beta-8 isoform X1 [K06591]
- NPNT (117085747): nephronectin [K06824]
- COL9A3 (117069054): collagen alpha-3(IX) chain [K08131]
- COL9A1 (117087428): collagen alpha-1(IX) chain isoform X1 [K08131]
- COL9A2 (117092796): collagen alpha-2(IX) chain [K08131]
- SDC4 (117068829): syndecan 4 [K16338]
- THBS1 (117070884): thrombospondin-1 [K16857]
- COL2A1 (117090217): collagen alpha-1(II) chain isoform X1 [K19719]
- DMP1 (117086344): dentin matrix acidic phosphoprotein 1 [K23328]
- FRAS1 (117085431): extracelluar matrix protein FRAS1 [K23379]
- FREM2 (117097084): FRAS1-related extracelluar matrix protein 1/2 [K23380]
- FREM1 (117098594): FRAS1-related extracelluar matrix protein 1/2 [K23380]
- DSPP (117086345): dentin sialophosphoprotein [K23573]
- MEPE (117086343): matrix extracellular phosphoglycoprotein [K26442]

Name of this pathway: ECM-receptor interaction - Trachypithecus francoisi (Francois's langur)
KEGG pathway tfn04512
Class: Environmental Information Processing > Signaling molecules and interaction
